Organism: Cohnella lupini. Proteins placed by automatic annotation (unreviewed entries).

Sub-pathway: 2-amino-4-hydroxy-6-hydroxymethyl-7,8-dihydropteridine diphosphate from 7,8-dihydroneopterin triphosphate
Step 3 of 4: dihydroneopterin aldolase (EC 4.1.2.25). Genes: DFP95_12744 (A0A3D9HVY4)
  7,8-dihydroneopterin = 6-hydroxymethyl-7,8-dihydropterin + glycolaldehyde [RHEA:10540]
Step 4 of 4: 2-amino-4-hydroxy-6-hydroxymethyldihydropteridine diphosphokinase (EC 2.7.6.3). Genes: DFP95_12745 (A0A3D9HUC1)
  6-hydroxymethyl-7,8-dihydropterin + ATP = (7,8-dihydropterin-6-yl)methyl diphosphate + AMP + H(+) [RHEA:11412]

Sub-pathway: 7,8-dihydrofolate from 2-amino-4-hydroxy-6-hydroxymethyl-7,8-dihydropteridine diphosphate and 4-aminobenzoate
Step 1 of 2: dihydropteroate synthase (EC 2.5.1.15). Genes: DFP95_12743 (A0A3D9HUI0)
  (7,8-dihydropterin-6-yl)methyl diphosphate + 4-aminobenzoate = 7,8-dihydropteroate + diphosphate [RHEA:19949]

Sub-pathway: 5,6,7,8-tetrahydrofolate from 7,8-dihydrofolate
Step 1 of 1: dihydrofolate reductase (EC 1.5.1.3). Genes: DFP95_10658 (A0A3D9IFE2)
  (6S)-5,6,7,8-tetrahydrofolate + NADP(+) = 7,8-dihydrofolate + NADPH + H(+) [RHEA:15009]

Pathway: tetrahydrofolate biosynthesis (cofactor biosynthesis) in Cohnella lupini.
